Chorismate biosynthesis in Maribacter cobaltidurans

Class: Metabolic intermediate biosynthesis. Proteins placed by automatic annotation (unreviewed entries).

Sub-pathway: chorismate from D-erythrose 4-phosphate and phosphoenolpyruvate
Step 3 of 7: 3-dehydroquinate dehydratase (EC 4.2.1.10). Genes: aroQ (CJ263_14920, A0A223V7N1)
  3-dehydroquinate = 3-dehydroshikimate + H2O [RHEA:21096]
Step 5 of 7: shikimate kinase (EC 2.7.1.71). Genes: aroK (CJ263_01325, A0A223V0Z3)
  shikimate + ATP = 3-phosphoshikimate + ADP + H(+) [RHEA:13121]
Step 6 of 7: 3-phosphoshikimate 1-carboxyvinyltransferase (EC 2.5.1.19). Genes: aroA (CJ263_13390, A0A223V7E8)
  3-phosphoshikimate + phosphoenolpyruvate = 5-O-(1-carboxyvinyl)-3-phosphoshikimate + phosphate [RHEA:21256]
Step 7 of 7: chorismate synthase (EC 4.2.3.5). Genes: aroC (CJ263_18520, A0A223VA61)
  5-O-(1-carboxyvinyl)-3-phosphoshikimate = chorismate + phosphate [RHEA:21020]
